Tyrosine metabolism - Bombyx mori (domestic silkworm)
KEGG pathway bmor00350
Organism: Bombyx mori (domestic silkworm) (Eukaryotes > Animals > Insects > Lepidoptera)
Projected from a reference pathway through KEGG orthologs, so not all of it need apply to this organism.
Class: Metabolism > Amino acid metabolism

[Tyrosine degradation, tyrosine => homogentisate (module M00044, complete in this genome)]
(1) L-Tyrosine <=> 3-(4-Hydroxyphenyl)pyruvate. L-Tyrosine + 2-Oxoglutarate <=> 3-(4-Hydroxyphenyl)pyruvate + L-Glutamate (R00734, EC 2.6.1.1, 2.6.1.5). Catalysed by tyrosine aminotransferase: Tat (101742749); aspartate aminotransferase, cytoplasmic: Got1 (101736083); aspartate aminotransferase, mitochondrial: Got2 (732869).
(2) 3-(4-Hydroxyphenyl)pyruvate => Homogentisate. 3-(4-Hydroxyphenyl)pyruvate + Oxygen <=> Homogentisate + CO2 (R02521, EC 1.13.11.27). Catalysed by 4-hydroxyphenylpyruvate dioxygenase: 101737290, 101746796.
(3) Homogentisate => 4-Maleylacetoacetate. Homogentisate + Oxygen <=> 4-Maleylacetoacetate (R02519, EC 1.13.11.5). Catalysed by homogentisate 1,2-dioxygenase: hgo (101747176).
(4) 4-Maleylacetoacetate <=> 4-Fumarylacetoacetate (R03181, EC 5.2.1.2). Catalysed by maleylacetoacetate isomerase: GSTz1 (692997), GSTz2 (732992).
(5) 4-Fumarylacetoacetate => Acetoacetate + Fumarate. Acetoacetate + Fumarate <=> 4-Fumarylacetoacetate + H2O (R01364, EC 3.7.1.2). Catalysed by fumarylacetoacetase: Faa (693082).

[Catecholamine biosynthesis, tyrosine => dopamine => noradrenaline => adrenaline (module M00042, partly present)]
(1) L-Tyrosine => 3,4-Dihydroxy-L-phenylalanine. L-Tyrosine + Oxygen <=> 3,4-Dihydroxy-L-phenylalanine + H2O (R00731, EC 1.14.18.1). Catalysed by tyrosinase: 101742744, PPO1 (692758). Alternatively: Tetrahydrobiopterin + L-Tyrosine + Oxygen <=> 3,4-Dihydroxy-L-phenylalanine + Dihydrobiopterin + H2O (R01815, EC 1.14.16.2). Catalysed by tyrosine 3-monooxygenase: ple (100270767).
(2) 3,4-Dihydroxy-L-phenylalanine => Dopamine. 3,4-Dihydroxy-L-phenylalanine <=> Dopamine + CO2 (R02080, EC 4.1.1.28). Catalysed by aromatic-L-amino-acid/L-tryptophan decarboxylase: 692675, 101745777.
(3) Dopamine => L-Noradrenaline. Dopamine + 2 Ascorbate + Oxygen <=> L-Noradrenaline + 2 Monodehydroascorbate + H2O (R02535, EC 1.14.17.1). Catalysed by dopamine beta-monooxygenase: Tbh (100862766).
(4) L-Noradrenaline => L-Adrenaline. Reaction R02533. No gene is listed for this step.

[Further reactions]
- 3,4-Dihydroxyphenylacetaldehyde => 3,4-Dihydroxyphenylacetate. 3,4-Dihydroxyphenylacetaldehyde + NAD+ + H2O <=> 3,4-Dihydroxyphenylacetate + NADH + H+ (R03300, EC 1.2.1.5). Catalysed by aldehyde dehydrogenase (NAD(P)+): 101735899.
- 3,4-Dihydroxyphenylacetaldehyde => 3,4-Dihydroxyphenylacetate. 3,4-Dihydroxyphenylacetaldehyde + NADP+ + H2O <=> 3,4-Dihydroxyphenylacetate + NADPH + H+ (R03302, EC 1.2.1.5). Catalysed by aldehyde dehydrogenase (NAD(P)+): 101735899.
- L-Dopachrome <=> 5,6-Dihydroxyindole-2-carboxylate (R03673, EC 5.3.3.12). Catalysed by dopachrome tautomerase: 101738837, Y-fa (693000), Y-fb (693002), Y-f2 (693004), yellow-11 (101737203), 693006, 101740731, 101738170, 101738305, 101738044, 101737492, 101737351, 101741665, 101741957, 101741808, 101738564, 105841421.
- L-Tyrosine => Tyramine. L-Tyrosine <=> Tyramine + CO2 (R00736, EC 4.1.1.28). Catalysed by aromatic-L-amino-acid/L-tryptophan decarboxylase: 692675, 101745777.
- Tyramine => 4-Hydroxyphenylacetaldehyde. Tyramine + H2O + Oxygen <=> 4-Hydroxyphenylacetaldehyde + Ammonia + Hydrogen peroxide (R02382, EC 1.4.3.4). Catalysed by monoamine oxidase: shps (101737288).
- 4-Hydroxyphenylacetaldehyde <=> 4-Hydroxyphenylacetate. 4-Hydroxyphenylacetaldehyde + NAD+ + H2O <=> 4-Hydroxyphenylacetate + NADH + H+ (R02695, EC 1.2.1.5). Catalysed by aldehyde dehydrogenase (NAD(P)+): 101735899.
- 4-Hydroxyphenylacetaldehyde <=> 4-Hydroxyphenylacetate. 4-Hydroxyphenylacetaldehyde + NADP+ + H2O <=> 4-Hydroxyphenylacetate + NADPH + H+ (R02697, EC 1.2.1.5). Catalysed by aldehyde dehydrogenase (NAD(P)+): 101735899.
- 3-(4-Hydroxyphenyl)pyruvate <=> 2-Hydroxy-3-(4-hydroxyphenyl)propenoate (R03342, EC 5.3.2.1). Catalysed by phenylpyruvate tautomerase: 101743564, Mif (692890).
- Dopamine => 3,4-Dihydroxyphenylacetaldehyde. Dopamine + H2O + Oxygen <=> 3,4-Dihydroxyphenylacetaldehyde + Ammonia + Hydrogen peroxide (R04300, EC 1.4.3.4). Catalysed by monoamine oxidase: shps.
- 3-Methoxytyramine => 3-Methoxy-4-hydroxyphenylacetaldehyde. 3-Methoxytyramine + H2O + Oxygen <=> 3-Methoxy-4-hydroxyphenylacetaldehyde + Hydrogen peroxide + Ammonia (R04890, EC 1.4.3.4). Catalysed by monoamine oxidase: shps.
- 3-Methoxy-4-hydroxyphenylacetaldehyde => Homovanillate. 3-Methoxy-4-hydroxyphenylacetaldehyde + NAD+ + H2O <=> Homovanillate + NADH + H+ (R04888, EC 1.2.1.5). Catalysed by aldehyde dehydrogenase (NAD(P)+): 101735899.
- 3-Methoxy-4-hydroxyphenylacetaldehyde => Homovanillate. 3-Methoxy-4-hydroxyphenylacetaldehyde + NADP+ + H2O <=> Homovanillate + NADPH + H+ (R04889, EC 1.2.1.5). Catalysed by aldehyde dehydrogenase (NAD(P)+): 101735899.
- L-Noradrenaline => 3,4-Dihydroxymandelaldehyde. L-Noradrenaline + H2O + Oxygen <=> 3,4-Dihydroxymandelaldehyde + Ammonia + Hydrogen peroxide (R02532, EC 1.4.3.4). Catalysed by monoamine oxidase: shps.
- 3,4-Dihydroxymandelaldehyde <=> 3,4-Dihydroxymandelate. 3,4-Dihydroxymandelaldehyde + NAD+ + H2O <=> 3,4-Dihydroxymandelate + NADH + H+ (R04882, EC 1.2.1.5). Catalysed by aldehyde dehydrogenase (NAD(P)+): 101735899.
- 3,4-Dihydroxymandelaldehyde <=> 3,4-Dihydroxymandelate. 3,4-Dihydroxymandelaldehyde + NADP+ + H2O <=> 3,4-Dihydroxymandelate + NADPH + H+ (R04883, EC 1.2.1.5). Catalysed by aldehyde dehydrogenase (NAD(P)+): 101735899.
- L-Normetanephrine => 3-Methoxy-4-hydroxyphenylglycolaldehyde. L-Normetanephrine + H2O + Oxygen <=> 3-Methoxy-4-hydroxyphenylglycolaldehyde + Ammonia + Hydrogen peroxide (R04893, EC 1.4.3.4). Catalysed by monoamine oxidase: shps.
- 3-Methoxy-4-hydroxyphenylglycolaldehyde => 3-Methoxy-4-hydroxymandelate. 3-Methoxy-4-hydroxyphenylglycolaldehyde + NAD+ + H2O <=> 3-Methoxy-4-hydroxymandelate + NADH + H+ (R04891, EC 1.2.1.5). Catalysed by aldehyde dehydrogenase (NAD(P)+): 101735899.
- 3-Methoxy-4-hydroxyphenylglycolaldehyde => 3-Methoxy-4-hydroxymandelate. 3-Methoxy-4-hydroxyphenylglycolaldehyde + NADP+ + H2O <=> 3-Methoxy-4-hydroxymandelate + NADPH + H+ (R04892, EC 1.2.1.5). Catalysed by aldehyde dehydrogenase (NAD(P)+): 101735899.
- L-Adrenaline => 3,4-Dihydroxymandelaldehyde. L-Adrenaline + H2O + Oxygen <=> 3,4-Dihydroxymandelaldehyde + Methylamine + Hydrogen peroxide (R02919, EC 1.4.3.4). Catalysed by monoamine oxidase: shps.
- L-Metanephrine => 3-Methoxy-4-hydroxyphenylglycolaldehyde. L-Metanephrine + H2O + Oxygen <=> 3-Methoxy-4-hydroxyphenylglycolaldehyde + Hydrogen peroxide + Methylamine (R04894, EC 1.4.3.4). Catalysed by monoamine oxidase: shps.
- 3,4-Dihydroxyphenylethyleneglycol <=> 3,4-Dihydroxymandelaldehyde. 3,4-Dihydroxyphenylethyleneglycol + NAD+ <=> 3,4-Dihydroxymandelaldehyde + NADH + H+ (R04880, EC 1.1.1.1). Catalysed by S-(hydroxymethyl)glutathione dehydrogenase / alcohol dehydrogenase: Fdh (733095).

[Other genes on the map]
- Tdc2 (101745224): tyrosine decarboxylase [K22329; EC 4.1.1.25]

[Modules complete in this genome]
- Tyrosine degradation, tyrosine => homogentisate (M00044)
